Organism: Paenibacillus albicereus. Proteins placed by automatic annotation (unreviewed entries).

Sub-pathway: (S)-malate from isocitrate
Step 2 of 2: malate synthase (EC 2.3.3.9). Genes: aceB (HGI30_11235, A0A6H2GY70)
  glyoxylate + acetyl-CoA + H2O = (S)-malate + CoA + H(+) [RHEA:18181]

Pathway: glyoxylate cycle (carbohydrate metabolism) in Paenibacillus albicereus.
